Polyprenyl Metabolism in Ruegeria meonggei CECT 8411
Subsystem of EMBL GEMs Ruegeria meonggei CECT 8411, a genome-scale metabolic model of Ruegeria meonggei CECT 8411. It holds 5 reactions and 2 genes.
The model file names no subsystems; reactions are grouped by the subsystem or pathway that their identifiers have in BiGG, VMH, KEGG or MetaCyc, so a group may be only a fragment of its pathway.

reaction | equation | compartment | EC | gene rule | PMID
DCPDPS | Farnesyl diphosphate + 7 Isopentenyl diphosphate -> 7 Diphosphate + (E,E,E,E,E,E,E,Z,Z) Decaprenyl diphosphate | cytosol | - | - | -
UDPDPS2 | Isopentenyl diphosphate + (E,E,E,E,E,E,E,Z,Z) Decaprenyl diphosphate -> Diphosphate + Undecaprenyl diphosphate | cytosol | - | WP_085824100.1 | -
Decaprenyl synthase | Farnesyl diphosphate + 7 Isopentenyl diphosphate -> 7 Diphosphate + All trans Decaprenyl diphosphate | cytosol | 2.5.1.91 | WP_085824100.1 | -
Undecaprenyl-diphosphate synthase | Isopentenyl diphosphate + All trans Decaprenyl diphosphate -> Diphosphate + Undecaprenyl diphosphate | cytosol | - | WP_085824100.1 | -
2C-methyl-D-erythritol 2,4 cyclodiphosphate dehydratase | 2-C-methyl-D-erythritol 2,4-cyclodiphosphate + H+ -> 1-hydroxy-2-methyl-2-(E)-butenyl 4-diphosphate + H2O | cytosol | - | WP_085820851.1 | -